Taurine and hypotaurine metabolism - Fructilactobacillus hinvesii
KEGG pathway fhin00430
Organism: Fructilactobacillus hinvesii (Prokaryotes > Bacteria > Bacilli > Fructilactobacillus)
Genes are placed on KEGG's reference pathway by orthology. The organism may not use every step.
Class: Metabolism > Metabolism of other amino acids

[Phosphate acetyltransferase-acetate kinase pathway, acetyl-CoA => acetate (module M00579, complete in this genome)]
Step 1: Acetyl-CoA <=> Acetyl phosphate. Acetyl-CoA + Orthophosphate <=> CoA + Acetyl phosphate (R00230, EC 2.3.1.8). Catalysed by phosphate acetyltransferase: pta (M3M39_06695).
Step 2: Acetyl phosphate <=> Acetate. ATP + Acetate <=> ADP + Acetyl phosphate (R00315, EC 2.7.2.1). Catalysed by acetate kinase: M3M39_05900.

[Modules complete in this genome]
  Phosphate acetyltransferase-acetate kinase pathway, acetyl-CoA => acetate (M00579)
